IMP biosynthesis via de novo pathway in Halomonas nitroreducens

Class: Purine metabolism. Proteins placed by automatic annotation (unreviewed entries).

Sub-pathway: IMP from 5-formamido-1-(5-phospho-D-ribosyl)imidazole-4-carboxamide
Step 1 of 1: IMP cyclohydrolase (EC 3.5.4.10); phosphoribosylaminoimidazolecarboxamide formyltransferase (EC 2.1.2.3). Genes: purH (EKG36_06735, A0A3S0KRY1)
  IMP + H2O = 5-formamido-1-(5-phospho-D-ribosyl)imidazole-4-carboxamide [RHEA:18445]
  (6R)-10-formyltetrahydrofolate + 5-amino-1-(5-phospho-beta-D-ribosyl)imidazole-4-carboxamide = 5-formamido-1-(5-phospho-D-ribosyl)imidazole-4-carboxamide + (6S)-5,6,7,8-tetrahydrofolate [RHEA:22192]

Sub-pathway: N(1)-(5-phospho-D-ribosyl)glycinamide from 5-phospho-alpha-D-ribose 1-diphosphate
Step 1 of 2: amidophosphoribosyltransferase (EC 2.4.2.14). Genes: purF (EKG36_07345, A0A431V4Z5)
  5-phospho-beta-D-ribosylamine + L-glutamate + diphosphate = 5-phospho-alpha-D-ribose 1-diphosphate + L-glutamine + H2O [RHEA:14905]
Step 2 of 2: phosphoribosylamine--glycine ligase (EC 6.3.4.13). Genes: purD (EKG36_09680, A0A3S0HSP6)
  5-phospho-beta-D-ribosylamine + glycine + ATP = N(1)-(5-phospho-beta-D-ribosyl)glycinamide + ADP + phosphate + H(+) [RHEA:17453]

Sub-pathway: N(2)-formyl-N(1)-(5-phospho-D-ribosyl)glycinamide from N(1)-(5-phospho-D-ribosyl)glycinamide (10-formyl THF route)
Step 1 of 1: phosphoribosylglycinamide formyltransferase 1 (EC 2.1.2.2). Genes: purN (EKG36_16380, A0A3S0JVX1)
  N(1)-(5-phospho-beta-D-ribosyl)glycinamide + (6R)-10-formyltetrahydrofolate = N(2)-formyl-N(1)-(5-phospho-beta-D-ribosyl)glycinamide + (6S)-5,6,7,8-tetrahydrofolate + H(+) [RHEA:15053]

Sub-pathway: 5-amino-1-(5-phospho-D-ribosyl)imidazole from N(2)-formyl-N(1)-(5-phospho-D-ribosyl)glycinamide
Step 1 of 2: phosphoribosylformylglycinamidine synthase (EC 6.3.5.3). Genes: purL (EKG36_14835, A0A3S0JWC8)
  N(2)-formyl-N(1)-(5-phospho-beta-D-ribosyl)glycinamide + L-glutamine + ATP + H2O = 2-formamido-N(1)-(5-O-phospho-beta-D-ribosyl)acetamidine + L-glutamate + ADP + phosphate + H(+) [RHEA:17129]
Step 2 of 2: phosphoribosylformylglycinamidine cyclo-ligase (EC 6.3.3.1). Genes: purM (EKG36_16375, A0A3S0JUH3)
  2-formamido-N(1)-(5-O-phospho-beta-D-ribosyl)acetamidine + ATP = 5-amino-1-(5-phospho-beta-D-ribosyl)imidazole + ADP + phosphate + H(+) [RHEA:23032]

Sub-pathway: 5-amino-1-(5-phospho-D-ribosyl)imidazole-4-carboxylate from 5-amino-1-(5-phospho-D-ribosyl)imidazole (N5-CAIR route)
Step 1 of 2: 5-(carboxyamino)imidazole ribonucleotide synthase (EC 6.3.4.18). Genes: purK (EKG36_00465, A0A431V7D2)
  5-amino-1-(5-phospho-beta-D-ribosyl)imidazole + hydrogencarbonate + ATP = 5-carboxyamino-1-(5-phospho-D-ribosyl)imidazole + ADP + phosphate + 2 H(+) [RHEA:19317]
Step 2 of 2: 5-(carboxyamino)imidazole ribonucleotide mutase (EC 5.4.99.18). Genes: purE (EKG36_00460, A0A3S0IAC8)
  5-carboxyamino-1-(5-phospho-D-ribosyl)imidazole + H(+) = 5-amino-1-(5-phospho-D-ribosyl)imidazole-4-carboxylate [RHEA:13193]

Sub-pathway: 5-amino-1-(5-phospho-D-ribosyl)imidazole-4-carboxamide from 5-amino-1-(5-phospho-D-ribosyl)imidazole-4-carboxylate
Step 1 of 2: phosphoribosylaminoimidazolesuccinocarboxamide synthase (EC 6.3.2.6). Genes: purC (EKG36_14925, A0A431V254)
  5-amino-1-(5-phospho-D-ribosyl)imidazole-4-carboxylate + L-aspartate + ATP = (2S)-2-[5-amino-1-(5-phospho-beta-D-ribosyl)imidazole-4-carboxamido]succinate + ADP + phosphate + 2 H(+) [RHEA:22628]
Step 2 of 2: adenylosuccinate lyase (EC 4.3.2.2). Genes: EKG36_17655 (A0A3S0J7F0)
  N(6)-(1,2-dicarboxyethyl)-AMP = fumarate + AMP [RHEA:16853]
  (2S)-2-[5-amino-1-(5-phospho-beta-D-ribosyl)imidazole-4-carboxamido]succinate = 5-amino-1-(5-phospho-beta-D-ribosyl)imidazole-4-carboxamide + fumarate [RHEA:23920]

Sub-pathway: formate from 10-formyl-5,6,7,8-tetrahydrofolate
Step 1 of 1: formyltetrahydrofolate deformylase (EC 3.5.1.10). Genes: purU (EKG36_09995, A0A3S0JWL9), purU (EKG36_10025, A0A3S0K3F8), purU (EKG36_16120, A0A3S0KP14)
  (6R)-10-formyltetrahydrofolate + H2O = (6S)-5,6,7,8-tetrahydrofolate + formate + H(+) [RHEA:19833]
